A KEGG organism pathway
Organism: Dactylosporangium vinaceum NRRL B-16297 (Prokaryotes > Bacteria > Actinomycetota > Dactylosporangium)
The steps and any description are KEGG's general ones. This genome's genes are matched to them by orthology.

[Genes]
Dvina_47695: Rne/Rng family ribonuclease [K08300; EC 3.1.26.12]
eno (Dvina_15645): phosphopyruvate hydratase [K01689; EC 4.2.1.11]
eno (Dvina_49195): phosphopyruvate hydratase [K01689; EC 4.2.1.11]
Dvina_08665: polyribonucleotide nucleotidyltransferase [K00962; EC 2.7.7.8]
Dvina_13155: DEAD/DEAH box helicase [K05592; EC 5.6.2.7]
Dvina_01725: DEAD/DEAH box helicase [K03654; EC 5.6.2.4]
Dvina_10990: RecQ family ATP-dependent DNA helicase [K03654; EC 5.6.2.4]
recQ (Dvina_41730): DNA helicase RecQ [K03654; EC 5.6.2.4]
Dvina_43690: ATP-dependent DNA helicase RecQ [K03654; EC 5.6.2.4]
Dvina_50070: DEAD/DEAH box helicase [K03654; EC 5.6.2.4]
rho (Dvina_02500): transcription termination factor Rho [K03628]
rho (Dvina_07225): transcription termination factor Rho [K03628]
rny (Dvina_08885): ribonuclease Y [K18682; EC 3.1.-.-]
Dvina_08710: ribonuclease J [K12574; EC 3.1.-.-]
Dvina_15280: ATP-dependent 6-phosphofructokinase [K00850; EC 2.7.1.11]
Dvina_03255: Hsp70 family protein [K04043]
Dvina_31920: Hsp70 family protein [K04043]
dnaK (Dvina_38040): molecular chaperone DnaK [K04043]
Dvina_49560: Hsp70 family protein [K04043]
dnaK (Dvina_53540): molecular chaperone DnaK [K04043]
groL (Dvina_02735): chaperonin GroEL [K04077; EC 5.6.1.7]
groL (Dvina_20135): chaperonin GroEL [K04077; EC 5.6.1.7]
groL (Dvina_49500): chaperonin GroEL [K04077; EC 5.6.1.7]
Dvina_08105: RNA degradosome polyphosphate kinase [K00937; EC 2.7.4.1]
ppk2 (Dvina_36315): polyphosphate kinase 2 [K22468; EC 2.7.4.34]
Dvina_53790: CCA tRNA nucleotidyltransferase [K00974; EC 2.7.7.72, 3.1.3.-, 3.1.4.-]

Name of this pathway: RNA degradation - Dactylosporangium vinaceum NRRL B-16297
KEGG pathway dvc03018
Class: Genetic Information Processing > Folding, sorting and degradation
